Polysaccharide Lyase family PL9_4

CAZy family.
Mechanism: b-elimination
3D Structure Status: parallel β-helix

Activities (name, then the residues and bonds around the reacting bond, then the reactant):
EC 4.2.2.-: thiopeptidoglycan lyase aDGalpN 1,4 aDGalpN 1,4 bDGlcpA 1,4 bDGlcp
Characterized enzymes:
thiopeptidoglycan lyase (DssA), EC 4.2.2.- - Paenibacillus koleovorans JCM 11186; GenBank BAB92974.2; UniProt Q8KKH8